Organism: Vreelandella populi. Proteins placed by automatic annotation (unreviewed entries).

Sub-pathway: CDP-diacylglycerol from sn-glycerol 3-phosphate
Step 3 of 3: phosphatidate cytidylyltransferase (EC 2.7.7.41). Genes: ELY37_12030 (A0A3S0YZI6)
  a 1,2-diacyl-sn-glycero-3-phosphate + CTP + H(+) = a CDP-1,2-diacyl-sn-glycerol + diphosphate [RHEA:16229]

Pathway: CDP-diacylglycerol biosynthesis (phospholipid metabolism) in Vreelandella populi.
